A KEGG organism pathway
Organism: Ectothiorhodospiraceae bacterium BW-2 (Prokaryotes > Bacteria > other Gammaproteobacteria > unclassified Ectothiorhodospiraceae)
The steps and any description are KEGG's general ones. This genome's genes are matched to them by orthology.
Only part of this genome's gene assignments is listed here.

## Interactions and regulation (reference wiring, genes placed by orthology)
- Key: -> activation, -| inhibition, => induced expression, =| repressed expression, --- binding, -+- dissociation, ..> indirect effect, -/- lost interaction, ... state change.
- D5085_14550 [moaD] --- moeB
- dsrH -> tusC
- tusD -> tusC; tusE

## Genes
- thiS (D5085_16285): sulfur carrier protein [K03154]
- D5085_14550: MoaD/ThiS family protein [K03636]
- moaC (D5085_01330): cyclic pyranopterin monophosphate synthase [K03637; EC 4.6.1.17]
- moaB (D5085_00460): molybdopterin adenylyltransferase [K03638; EC 2.7.7.75]
- moaA (D5085_00510): GTP 3',8-cyclase [K03639; EC 4.1.99.22]
- tusD (D5085_01985): tRNA 2-thiouridine synthesizing protein D [K07235; EC 2.8.1.-]
- tusC (D5085_01990): tRNA 2-thiouridine synthesizing protein C [K07236]
- dsrH (D5085_01995): tRNA 2-thiouridine synthesizing protein B [K07237]
- tusE (D5085_00505): tRNA 2-thiouridine synthesizing protein E [K11179; EC 2.8.1.-]
- tusE (D5085_11765): tRNA 2-thiouridine synthesizing protein E [K11179; EC 2.8.1.-]
- moeB (D5085_06605): molybdopterin-synthase adenylyltransferase [K21029; EC 2.7.7.80]

This pathway is Sulfur relay system - Ectothiorhodospiraceae bacterium BW-2.
KEGG pathway ebx04122
Class: Genetic Information Processing > Folding, sorting and degradation
